NADH dehydrogenase in Pararhizobium T808

Genome GCF_029277445.1 (Alphaproteobacteria); 15 of 15 orthologous groups present.

- NuoB, NADH:ubiquinone oxidoreductase 20 kD subunit (chain B) or related Fe-S oxidoreductase (COG0377; EC 7.1.1.2): PYR65_RS15305 (WP_276118584.1, 192 aa)
  a ubiquinone + NADH + 5 H(+)(in) = a ubiquinol + NAD(+) + 4 H(+)(out)
- NuoD, NADH:ubiquinone oxidoreductase 49 kD subunit (chain D) (COG0649; EC 7.1.1.2): PYR65_RS15290 (WP_060641221.1, 396 aa)
  a ubiquinone + NADH + 5 H(+)(in) = a ubiquinol + NAD(+) + 4 H(+)(out)
- NuoK, NADH:ubiquinone oxidoreductase subunit 11 or 4L (chain K) (COG0713; EC 7.1.1.2): PYR65_RS15245 (WP_037169335.1, 102 aa)
  a ubiquinone + NADH + 5 H(+)(in) = a ubiquinol + NAD(+) + 4 H(+)(out)
- NuoA, NADH:ubiquinone oxidoreductase subunit 3 (chain A) (COG0838; EC 7.1.1.2): PYR65_RS15310 (WP_037107729.1, 121 aa)
  a ubiquinone + NADH + 5 H(+)(in) = a ubiquinol + NAD(+) + 4 H(+)(out)
- NuoJ, NADH:ubiquinone oxidoreductase subunit 6 (chain J) (COG0839; EC 7.1.1.2): PYR65_RS15250 (WP_060641430.1, 204 aa)
  a ubiquinone + NADH + 5 H(+)(in) = a ubiquinol + NAD(+) + 4 H(+)(out)
- NuoC, NADH:ubiquinone oxidoreductase 27 kD subunit (chain C) (COG0852; EC 7.1.1.2): PYR65_RS15300 (WP_276118583.1, 201 aa)
  a ubiquinone + NADH + 5 H(+)(in) = a ubiquinol + NAD(+) + 4 H(+)(out)
- NuoH, NADH:ubiquinone oxidoreductase subunit 1 (chain H) (COG1005; EC 7.1.1.2): PYR65_RS15260 (WP_060641215.1, 347 aa)
  a ubiquinone + NADH + 5 H(+)(in) = a ubiquinol + NAD(+) + 4 H(+)(out)
- NuoN, NADH:ubiquinone oxidoreductase subunit 2 (chain N) (COG1007; EC 7.1.1.2): PYR65_RS15230 (WP_276118577.1, 480 aa)
  a ubiquinone + NADH + 5 H(+)(in) = a ubiquinol + NAD(+) + 4 H(+)(out)
- NuoM, NADH:ubiquinone oxidoreductase subunit 4 (chain M) (COG1008; EC 7.1.1.2): PYR65_RS15235 (WP_060641212.1, 503 aa)
  a ubiquinone + NADH + 5 H(+)(in) = a ubiquinol + NAD(+) + 4 H(+)(out)
- NuoL, Membrane H+-translocase/NADH:ubiquinone oxidoreductase subunit 5 (chain L)/Multisubunit Na+/H+ antiporter, MnhA subunit (COG1009; EC 7.1.1.2): PYR65_RS04305 (WP_276120963.1, 981 aa), PYR65_RS15240 (WP_276118578.1, 665 aa), PYR65_RS16930 (WP_276118810.1, 786 aa)
  a ubiquinone + NADH + 5 H(+)(in) = a ubiquinol + NAD(+) + 4 H(+)(out)
- NuoG, NADH dehydrogenase/NADH:ubiquinone oxidoreductase 75 kD subunit (chain G) (COG1034; EC 7.1.1.2): PYR65_RS15265 (WP_276118579.1, 693 aa)
  a ubiquinone + NADH + 5 H(+)(in) = a ubiquinol + NAD(+) + 4 H(+)(out)
- NuoI, Formate hydrogenlyase subunit 6/NADH:ubiquinone oxidoreductase 23 kD subunit (chain I) (COG1143; EC 7.1.1.2): PYR65_RS15255 (WP_060641214.1, 163 aa)
  a ubiquinone + NADH + 5 H(+)(in) = a ubiquinol + NAD(+) + 4 H(+)(out)
- NuoF, NADH:ubiquinone oxidoreductase, NADH-binding 51 kD subunit (chain F) (COG1894; EC 7.1.1.2): PYR65_RS03415 (WP_276119902.1, 518 aa), PYR65_RS15275 (WP_060641218.1, 434 aa)
  a ubiquinone + NADH + 5 H(+)(in) = a ubiquinol + NAD(+) + 4 H(+)(out)
- NuoE, NADH:ubiquinone oxidoreductase 24 kD subunit (chain E) (COG1905; EC 7.1.1.2): PYR65_RS03420 (WP_060639050.1, 159 aa), PYR65_RS15280 (WP_276118581.1, 374 aa)
  a ubiquinone + NADH + 5 H(+)(in) = a ubiquinol + NAD(+) + 4 H(+)(out)
- NDUFA12, NADH:ubiquinone oxidoreductase NDUFA12 subunit (Leigh syndrome) (COG3761): PYR65_RS15010 (WP_060641175.1, 131 aa)
